MapMan bin: Solute transport > carrier-mediated transport > DMT superfamily > NST-TPT group > nucleotide sugar transporter (GONST1/2/3/4)
Species: Helianthus annuus
Database: MapMan bin assignment (PLAZA 5.0)
Identifier: 24.2.1.1.4
Parent bin: Solute transport > carrier-mediated transport > DMT superfamily > NST-TPT group

Genes assigned to this bin (6):
- HanXRQChr05g0135671
- HanXRQChr10g0293051
- HanXRQChr10g0316831
- HanXRQChr12g0356051
- HanXRQChr16g0501421
- HanXRQChr17g0547651
